Transferases: glycosyltransferases (EC 2.4) in the metabolic network seed_Seed85962_1 of Helicobacter pylori (strain ATCC 700392 / 26695) (Campylobacter pylori)

- RXN0-5118.c (rxn08710): ADP-L-glycero-beta-D-manno-heptose + alpha-Kdo-(2->4)-alpha-Kdo-(2->6)-lipid A (E. coli) <=> ADP + H(+) + L-alpha-D-Hep-(1->5)-[alpha-Kdo-(2->4)]-alpha-Kdo-(2->6)-lipid A (E. coli) [cytoplasm]. Genes: peg.275. EC 2.4.99.23
- inosine:phosphate alpha-D-ribosyltransferase (rxn01358): alpha-D-ribose 1-phosphate + hypoxanthine <=> inosine + phosphate [cytoplasm]. Genes: peg.1165. EC 2.4.2.1, 2.4.2.28
- Adenosine:phosphate alpha-D-ribosyltransferase (rxn01138): alpha-D-ribose 1-phosphate + adenine <=> adenosine + phosphate [cytoplasm]. Genes: peg.1165. EC 2.4.2.1, 2.4.2.28
- UDP-2,3-bis(3-hydroxytetradecanoyl)glucosamine:2,3-bis-(3-hydroxytetradecanoyl)-alpha-D-glucosaminyl-1-phosphate 2,3-bis(3-hydroxytetradecanoyl)-glucosaminyltransferase (rxn03159): UDP + lipid A disaccharide (E. coli) + H(+) <=> UDP-2-N,3-O-bis[(3R)-3-hydroxytetradecanoyl]-alpha-D-glucosamine + 2-N,3-O-bis[(3R)-3-hydroxytetradecanoyl]-alpha-D-glucosaminyl 1-phosphate [cytoplasm]. Genes: peg.858. EC 2.4.1.182
- Deoxyadenosine:orthophosphate ribosyltransferase (rxn01859): 2-deoxy-alpha-D-ribose 1-phosphate + adenine <=> 2'-deoxyadenosine + phosphate [cytoplasm]. Genes: peg.1165. EC 2.4.2.1
- guanosine:phosphate alpha-D-ribosyltransferase (rxn01548): alpha-D-ribose 1-phosphate + guanine <=> guanosine + phosphate [cytoplasm]. Genes: peg.1165. EC 2.4.2.1
- Deoxyguanosine:orthophosphate ribosyltransferase (rxn01446): 2-deoxy-alpha-D-ribose 1-phosphate + guanine <=> 2'-deoxyguanosine + phosphate [cytoplasm]. Genes: peg.1165. EC 2.4.2.1
- Deoxyinosine:orthophosphate ribosyltransferase (rxn01985): 2-deoxy-alpha-D-ribose 1-phosphate + hypoxanthine <=> 2'-deoxyinosine + phosphate [cytoplasm]. Genes: peg.1165. EC 2.4.2.1
- 5-phosphoribosylamine:diphosphate phospho-alpha-D-ribosyltransferase (glutamate-amidating) (rxn00790): 5-phospho-alpha-D-ribose 1-diphosphate + L-glutamine + H2O => diphosphate + 5-phospho-beta-D-ribosylamine + L-glutamate [cytoplasm]. EC 2.4.2.14
- Nicotinate-nucleotide:pyrophosphate phosphoribosyltransferase (carboxylating) (rxn02402): 5-phospho-alpha-D-ribose 1-diphosphate + 2 H(+) + quinolinate => nicotinate beta-D-ribonucleotide + diphosphate + CO2 [cytoplasm]. Genes: peg.1343. EC 2.4.2.19
- Nicotinate D-ribonucleoside:orthophosphate ribosyltransferase (rxn01647): beta-D-ribosylnicotinate + phosphate <=> alpha-D-ribose 1-phosphate + H(+) + nicotinate [cytoplasm]. Genes: peg.1165. EC 2.4.2.1
- Orotidine-5'-phosphate:diphosphate phospho-alpha-D-ribosyl-transferase (rxn01362): 5-phospho-alpha-D-ribose 1-diphosphate + orotate => orotidine 5'-phosphate + diphosphate [cytoplasm]. Genes: peg.1245. EC 2.4.2.10
- N-Ribosylnicotinamide:orthophosphate ribosyltransferase (rxn01646): beta-nicotinamide D-riboside + phosphate <=> alpha-D-ribose 1-phosphate + H(+) + nicotinamide [cytoplasm]. Genes: peg.1165. EC 2.4.2.1
- Xanthosine:orthophosphate ribosyltransferase (rxn01649): alpha-D-ribose 1-phosphate + xanthine <=> xanthosine + phosphate [cytoplasm]. Genes: peg.1165. EC 2.4.2.1
- AMP:diphosphate phospho-D-ribosyltransferase (rxn00139): 5-phospho-alpha-D-ribose 1-diphosphate + adenine => diphosphate + AMP [cytoplasm]. Genes: peg.565. EC 2.4.2.7
- N-(5-Phospho-D-ribosyl)anthranilate:pyrophosphate phosphoribosyl-transferase (rxn00791): 5-phospho-alpha-D-ribose 1-diphosphate + anthranilate => diphosphate + N-(5-phospho-beta-D-ribosyl)anthranilate [cytoplasm]. Genes: peg.1268. EC 2.4.2.18
- CMP-3-deoxy-D-manno-oct-2-ulosonate:lipid IVA 3-deoxy-D-manno-oct-2-ulosonate transferase (rxn03182): alpha-Kdo-(2->6)-lipid IVA (E. coli) + CMP + H(+) <=> CMP-3-deoxy-beta-D-manno-octulosonate + lipid IVA (E. coli) [cytoplasm]. Genes: peg.946. EC 2.4.99.12
- CMP-3-deoxy-D-manno-oct-2-ulosonate:(KDO)-lipid IVA 3-deoxy-D-manno-oct-2-ulosonate transferase (rxn03439): alpha-Kdo-(2->6)-lipid IVA (E. coli) + CMP-3-deoxy-beta-D-manno-octulosonate <=> CMP + alpha-Kdo-(2->4)-alpha-Kdo-(2->6)-lipid IVA (E. coli) + H(+) [cytoplasm]. Genes: peg.946. EC 2.4.99.13
- UDP-N-acetyl-D-glucosamine:N-acetyl-alpha-D-muramyl(oyl-L-Ala-gamma-D-Glu-L-Lys-D-Ala-D-Ala)-diphosphoundecaprenol 4-beta-N-acetylglucosaminlytransferase (rxn03933): UDP + beta-D-GlcNAc-(1->4)-Mur2Ac(oyl-L-Ala-gamma-D-Glu-L-Lys-D-Ala-D-Ala)-di-trans,octa-cis-undecaprenyl diphosphate + H(+) <=> UDP-N-acetyl-alpha-D-glucosamine + Mur2Ac(oyl-L-Ala-gamma-D-Glu-L-Lys-D-Ala-D-Ala)-di-trans,octa-cis-undecaprenyl diphosphate [cytoplasm]. Genes: peg.1142. EC 2.4.1.227
- UDP-N-acetyl-D-glucosamine:undecaprenyl-diphospho-N-acetylmuramoyl-L-alanyl-gamma-D-glutamyl-meso-2,6-diaminopimeloyl-D-alanyl-D-alanine 4-beta-N-acetylglucosaminlytransferase (rxn03408): UDP + di-trans,octa-cis-undecaprenyl diphospho-[N-acetyl-alpha-D-glucosaminyl-(1->4)]-N-acetyl-alpha-D-muramoyl-L-alanyl-D-glutamyl-meso-2,6-diaminopimeloyl-D-alanyl-D-alanine + H(+) <=> UDP-N-acetyl-alpha-D-glucosamine + di-trans,octa-cis-undecaprenyl diphospho-N-acetyl-alpha-D-muramoyl-L-alanyl-D-glutamyl-meso-2,6-diaminopimeloyl-D-alanyl-D-alanine [cytoplasm]. Genes: peg.1142. EC 2.4.1.227
- deoxyuridine:orthophosphate 2-deoxy-D-ribosyltransferase (rxn01799): 2-deoxy-alpha-D-ribose 1-phosphate + Uracil <=> 2'-deoxyuridine + phosphate [cytoplasm]. Genes: peg.1165. EC 2.4.2.1, 2.4.2.3, 2.4.2.4
